# Penicillin and cephalosporin biosynthesis - Methylosinus sp. C49
KEGG pathway mecq00311
Organism: Methylosinus sp. C49 (Prokaryotes > Bacteria > Alphaproteobacteria > Methylosinus)
Projected from a reference pathway through KEGG orthologs, so not all of it need apply to this organism.
Class: Metabolism > Biosynthesis of other secondary metabolites

[Reactions]
  Penicillin => 6-Aminopenicillanate. Penicillin + H2O <=> Carboxylate + 6-Aminopenicillanate (R02170, EC 3.5.1.11). Catalysed by penicillin G amidase: MSC49_21100.
  Penicillin => Penicilloic acid. Penicillin + H2O <=> Penicilloic acid (R06363, EC 3.5.2.6). Catalysed by beta-lactamase class A: MSC49_04980.
